A KEGG organism pathway
Organism: Beggiatoa leptomitoformis (Prokaryotes > Bacteria > other Gammaproteobacteria > Beggiatoa)
Derived from the reference map by orthology, which does not show that the pathway is active here.

Interactions and regulation (reference wiring, genes placed by orthology):
- Key: -> activation, -| inhibition, => induced expression, =| repressed expression, --- binding, -+- dissociation, ..> indirect effect, -/- lost interaction, ... state change.
- Orthophosphate is linked to phoR (relation type not given)
- phoR -> phoB; AL038_05035 [phoB1] (phosphorylation)
- AL038_05035 [phoB1] => AL038_13340 [phoD]
- AL038_13230 [baeS] -> AL038_13225 [baeR] (phosphorylation)
- Potassium cation -> kdbD
- kdbD -> kdpE (phosphorylation)
- kdpE => kdpA; kdpB; kdpC
- Ubiquinone/Menaquinone/2-Demethylmenaquinone -| AL038_07800 [arcB]
- glnD -> glnB
- glnB -> AL038_07670 [glnL]
- AL038_07670 [glnL] -> ntrC (phosphorylation)
- ntrC => AL038_04035 [glnA]/AL038_17940 [glnA]
- Nitrogen is linked to AL038_07670 [glnL] and AL038_07030 [ntrY] (relation type not given)
- AL038_07030 [ntrY] -> AL038_07035 [ntrX] (phosphorylation)
- AL038_07035 [ntrX] => nifA
- AL038_06655 [atoC] => AL038_03380 [ACAT]/AL038_10000 [ACAT]/AL038_13735 [ACAT]
- AL038_04920 [pilS] -> the complex of AL038_04925 [pilR] + AL038_07760 [rpoN] (phosphorylation)
- the complex of AL038_04925 [pilR] + AL038_07760 [rpoN] => AL038_04255 [pilA]/AL038_04690 [pilA]
- the complex of AL038_11690 [pilJ] + AL038_11680 [chpA] + AL038_10095 [pilI]/AL038_11695 [pilI] -> AL038_11705 [pilG]; AL038_10085 [pilH]/AL038_11700 [pilH] (phosphorylation)
- the complex of AL038_04910 [cheA] + AL038_18305 [mcp]/AL038_18985 [mcp] + AL038_04915 [cheW] -> AL038_04905 [cheY]/AL038_10930 [cheY]; cheB/AL038_02835 [cheB] (phosphorylation)
- cheB/AL038_02835 [cheB] -| AL038_18305 [mcp]/AL038_18985 [mcp] (demethylation)
- AL038_02830 [cheR]/AL038_13635 [cheR] -> AL038_18305 [mcp]/AL038_18985 [mcp] (methylation)
- AL038_04500 [sagS] -> AL038_06965 [hptB] (phosphorylation)

Genes:
- phoR (AL038_03480): phosphate regulon sensor histidine kinase PhoR [K07636; EC 2.7.13.3]
- phoB (AL038_07270): phosphate regulon transcriptional regulatory protein PhoB [K07657]
- AL038_05035: response regulator [K07658]
- AL038_13340: hypothetical protein [K01113; EC 3.1.3.1]
- [EC:3.1.3.1]
- AL038_06565: hypothetical protein [K02040]
- pstS (AL038_16570): phosphate ABC transporter substrate-binding protein PstS family protein [K02040]
- AL038_01765: Do family serine endopeptidase [K04771; EC 3.4.21.107]
- AL038_02025: Do family serine endopeptidase [K04771; EC 3.4.21.107]
- AL038_13230: HAMP domain-containing protein [K07642; EC 2.7.13.3]
- AL038_13225: response regulator [K07664]
- kdbD (AL038_07995): two-component system sensor histidine kinase KdbD [K07646; EC 2.7.13.3]
- kdpE (AL038_07990): two-component system response regulator KdpE [K07667]
- kdpA (AL038_08010): potassium-transporting ATPase subunit KdpA [K01546]
- kdpB (AL038_08005): potassium-transporting ATPase subunit KdpB [K01547; EC 7.2.2.6]
- kdpC (AL038_08000): potassium-transporting ATPase subunit KdpC [K01548]
- AL038_07800: response regulator [K07648; EC 2.7.13.3]
- dnaA (AL038_00895): chromosomal replication initiator protein DnaA [K02313]
- AL038_10885: CoA ester lyase [K01644; EC 4.1.3.34]
- AL038_03860: response regulator [K08083]
- AL038_04340: HAMP domain-containing protein [K07675; EC 2.7.13.3]
- AL038_04335: response regulator [K07689]
- csrA (AL038_02670): carbon storage regulator CsrA [K03563]
- glnD (AL038_17115): [protein-PII] uridylyltransferase [K00990; EC 2.7.7.59]
- glnB (AL038_16375): nitrogen regulatory protein P-II [K04751]
- AL038_07670: nitrogen regulation protein NR(II) [K07708; EC 2.7.13.3]
- ntrC (AL038_07665): nitrogen regulation protein NR(I) [K07712]
- AL038_04035: glutamine synthetase [K01915; EC 6.3.1.2]
- AL038_17940: glutamate--ammonia ligase [K01915; EC 6.3.1.2]
- AL038_07030: HAMP domain-containing protein [K13598; EC 2.7.13.3]
- AL038_07035: response regulator [K13599]
- nifA (AL038_03635): nif-specific transcriptional activator NifA [K02584]
- AL038_06655: response regulator [K07714]
- AL038_03380: acetyl-CoA C-acyltransferase [K00626; EC 2.3.1.9]
- AL038_10000: acetyl-CoA C-acyltransferase [K00626; EC 2.3.1.9]
- AL038_13735: acetyl-CoA C-acyltransferase [K00626; EC 2.3.1.9]
- AL038_04920: sensor histidine kinase [K02668; EC 2.7.13.3]
- AL038_04925: response regulator [K02667]
- AL038_07760: RNA polymerase factor sigma-54 [K03092]
- AL038_04255: prepilin-type N-terminal cleavage/methylation domain-containing protein [K02650]
- AL038_04690: prepilin-type N-terminal cleavage/methylation domain-containing protein [K02650]
- AL038_06790: response regulator [K07715]
- AL038_01150: hydrogenase small subunit [K06282; EC 1.12.99.6]
- AL038_04720: hydrogenase small subunit [K06282; EC 1.12.99.6]
- AL038_01155: hydrogenase 1 large subunit [K06281; EC 1.12.99.6]
- AL038_04735: hydrogenase 1 large subunit [K06281; EC 1.12.99.6]
- cybH (AL038_01160): Ni/Fe-hydrogenase, b-type cytochrome subunit [K03620]
- AL038_02830: protein-glutamate O-methyltransferase CheR [K00575; EC 2.1.1.80]
- AL038_13635: chemotaxis protein CheR [K00575; EC 2.1.1.80]
- AL038_18305: chemotaxis protein [K03406]
- AL038_18985: HAMP domain-containing protein [K03406]
- AL038_04915: chemotaxis protein CheW [K03408]
- AL038_04910: chemotaxis protein CheA [K03407; EC 2.7.13.3]
- AL038_04905: response regulator [K03413]
- AL038_10930: response regulator [K03413]
- AL038_02835: chemotaxis protein CheB [K03412; EC 3.1.1.61, 3.5.1.44]
- cheB (AL038_13625): chemotaxis-specific protein-glutamate methyltransferase CheB [K03412; EC 3.1.1.61, 3.5.1.44]
- AL038_11690: chemotaxis protein [K02660]
- AL038_10095: hypothetical protein [K02659]
- AL038_11695: chemotaxis protein CheW [K02659]
- AL038_11680: response regulator [K06596]
- AL038_11705: response regulator [K02657]
- AL038_10085: response regulator [K02658]
- AL038_11700: response regulator [K02658]
- AL038_19085: hypothetical protein [K06598]
- AL038_07890: response regulator [K11443]
- AL038_01020: C4-dicarboxylate ABC transporter [K11688]
- AL038_04855: DctP family TRAP transporter solute-binding subunit [K11688]
- AL038_07530: ABC transporter substrate-binding protein [K11688]
- AL038_01025: TRAP transporter small permease subunit [K11689]
- AL038_04850: TRAP transporter small permease subunit [K11689]
- AL038_17135: TRAP transporter small permease subunit [K11689]
- AL038_01030: TRAP transporter large permease subunit [K11690]
- AL038_04845: TRAP transporter large permease subunit [K11690]
- AL038_17140: TRAP transporter large permease subunit [K11690]
- AL038_03985: cyclic nucleotide-binding domain-containing protein [K10914]
- AL038_04460: cyclic nucleotide-binding domain-containing protein [K10914]
- AL038_10940: cyclic nucleotide-binding domain-containing protein [K10914]
- petA (AL038_09915): ubiquinol-cytochrome c reductase iron-sulfur subunit [K00411; EC 7.1.1.8]
- AL038_09920: cytochrome b [K00412]
- AL038_09925: cytochrome c1 [K00413]
- AL038_10360: c-type cytochrome [K08738]
- AL038_10860: calcium:proton antiporter [K08738]
- ccoN (AL038_06015): cytochrome-c oxidase, cbb3-type subunit I [K00404; EC 7.1.1.9]
- ccoO (AL038_06010): cytochrome-c oxidase, cbb3-type subunit II [K00405]
- AL038_06005: CcoQ/FixQ family Cbb3-type cytochrome c oxidase assembly chaperone [K00407]
- ccoP (AL038_06000): cytochrome-c oxidase, cbb3-type subunit III [K00406]
- AL038_09535: OmpA family protein [K12340]
- AL038_10190: TolC family outer membrane protein [K12340]
- AL038_07705: low molecular weight phosphotyrosine protein phosphatase [K25307; EC 3.1.3.48]
- AL038_04500: HAMP domain-containing protein [K20973; EC 2.7.13.3]
- AL038_06965: hypothetical protein [K20976]

The pathway described above: Two-component system - Beggiatoa leptomitoformis
KEGG pathway blep02020
Class: Environmental Information Processing > Signal transduction
